Organism: Sphingobium cupriresistens LL01. Proteins placed by automatic annotation (unreviewed entries).

Sub-pathway: acetoacetate and fumarate from L-phenylalanine
Step 1 of 6: phenylalanine 4-monooxygenase (EC 1.14.16.1). Genes: V473_00300 (A0A0J8AQR0)
  (6R)-L-erythro-5,6,7,8-tetrahydrobiopterin + L-phenylalanine + O2 = (4aS,6R)-4a-hydroxy-L-erythro-5,6,7,8-tetrahydrobiopterin + L-tyrosine [RHEA:20273]
Step 4 of 6: homogentisate 1,2-dioxygenase (EC 1.13.11.5). Genes: hmgA (V473_00290, A0A0J7XZZ8)
  homogentisate + O2 = 4-maleylacetoacetate + H(+) [RHEA:15449]

Not placed at a step:
Other members. Genes: V473_00285 (A0A0J7XZ04)

Pathway: L-phenylalanine degradation (amino-acid degradation) in Sphingobium cupriresistens LL01.
